Organism: Mus musculus
Source: Rat Genome Database disease ontology annotations
Evidence codes: ISO sequence orthology

Genes annotated directly (1):
- Ndufs3 (NADH:ubiquinone oxidoreductase core subunit S3): ISO from OMIM; ISO from ClinVar PMID:14729820

Disease: nuclear type mitochondrial complex I deficiency 8
A nuclear type mitochondrial complex I deficiency that has material basis in homozygous or compound heterozygous mutation in the NDUFS3 gene on chromosome 11p11.2.
Identifier: DOID:0112081
Synonyms: MC1DN8; NDUFS3-RELATED CONDITION
Parent terms: is a autosomal recessive disease; is a nuclear type mitochondrial complex I deficiency
